2016519.3 (emmamglass/ProbioticsAndWomensHealth): Chloroalkane and chloroalkene degradation
Organism: Francisella opportunistica
9 reactions and 7 genes.
The model file names no subsystems; reactions are grouped by the subsystem or pathway that their identifiers have in BiGG, VMH, KEGG or MetaCyc, so a group may be only a fragment of its pathway.
The model names genes by KEGG entries, such as dia:Dtpsy_1592. These are probably homologs, not this organism's own genes.

1. cis-1,3-Dichloropropene chlorohydrolase (rxn03669_c), EC 3.8.1.5
   cis-1,3-Dichloropropene + H2O <-> H+ + Cl- + cis-3-Chloro-2-propene-1-ol  (cytosol)
   Genes: dia:Dtpsy_1592

2. 1,2-Dichloroethane halidohydrolase (rxn03596_c), EC 3.8.1.5
   Dutch liquid + H2O <-> 2-Chloroethanol + H+ + Cl-  (cytosol)
   Genes: dia:Dtpsy_1592

3. trans-1,3-Dichloropropene chlorohydrolase (rxn03668_c), EC 3.8.1.5
   trans-1,3-Dichloropropene + H2O <-> trans-3-Chloro-2-propene-1-ol + H+ + Cl-  (cytosol)
   Genes: dia:Dtpsy_1592

4. 2-Chloroethanol:Cytochrome C Oxidoreductase (rxn03597_c), EC 1.1.2.8
   2-Chloroethanol + Pyrroloquinoline-quinone -> 2-Chloroethanal + PQQH2  (cytosol)
   Genes: asp:AOR13_207

5. Chloroacetaldehyde:NAD+ oxidoreductase (rxn03598_c), EC 1.2.1.-, 1.2.1.3
   2-Chloroethanal + H2O + NAD <-> Chloroacetic acid + NADH + 2 H+  (cytosol)
   Genes: frm:BBG19_0747

6. cis-3-Chloro-2-propene-1-ol:NAD+ oxidoreductase (rxn14089_c), EC 1.1.1.1
   cis-3-Chloro-2-propene-1-ol + NAD <-> NADH + H+ + cis-3-Chloroallyl aldehyde  (cytosol)
   Genes: frm:BBG19_0914 or frm:BBG19_1383

7. rxn06890 (rxn06890_c), EC 1.2.1.3
   cis-3-Chloroallyl aldehyde + H2O -> cis-3-Chloroacrylic acid + 3 H+  (cytosol)
   Genes: frm:BBG19_0747

8. Reduced Ferredoxin:Acetylene Oxidoreductase (Atp-Hydrolysing) (rxn06926_c), EC 1.18.6.1
   Ethyne + H2O + ATP + H+ + Reducedferredoxin <-> Ethylene + ADP + Phosphate + Oxidizedferredoxin  (cytosol)
   Genes: blab:EYS05_10025

9. Formaldehyde dehydrogenase (rxn33272_c), EC 1.2.1.46
   H2O + NAD + Formaldehyde <-> NADH + Formate + 2 H+  (cytosol)
   Genes: malk:MalAC0309_0109